Pathway: Lysine degradation - Janthinobacterium svalbardensis
KEGG pathway jsv00310
Organism: Janthinobacterium svalbardensis (Prokaryotes > Bacteria > Betaproteobacteria > Janthinobacterium)
The steps and any description are KEGG's general ones. This genome's genes are matched to them by orthology.
Class: Metabolism > Amino acid metabolism

Reactions
  5-Oxopentanoate <=> Glutarate. 5-Oxopentanoate + NAD+ + H2O <=> Glutarate + NADH + H+ (R02401, EC 1.2.1.20). Catalysed by succinate-semialdehyde dehydrogenase / glutarate-semialdehyde dehydrogenase: CNX70_01830.
  Glutarate => Glutaryl-CoA. Glutarate + Succinyl-CoA <=> Glutaryl-CoA + Succinate (R13035, EC 2.8.3.-). Catalysed by glutaryl-CoA transferase: CNX70_27080.
  Glutaryl-CoA => Crotonoyl-CoA. Glutaryl-CoA + Electron-transferring flavoprotein <=> Crotonoyl-CoA + Reduced electron-transferring flavoprotein + CO2 (R02488, EC 1.3.8.6). Catalysed by glutaryl-CoA dehydrogenase: CNX70_27075.
  Acetoacetyl-CoA => Acetyl-CoA. 2 Acetyl-CoA <=> CoA + Acetoacetyl-CoA (R00238, EC 2.3.1.9). Catalysed by acetyl-CoA C-acetyltransferase: CNX70_00795, CNX70_02130.
  [Dihydrolipoyllysine-residue succinyltransferase] S-glutaryldihydrolipoyllysine => Glutaryl-CoA. Glutaryl-CoA + Enzyme N6-(dihydrolipoyl)lysine <=> CoA + [Dihydrolipoyllysine-residue succinyltransferase] S-glutaryldihydrolipoyllysine (R02571, EC 2.3.1.61). Catalysed by 2-oxoglutarate dehydrogenase E2 component (dihydrolipoamide succinyltransferase): CNX70_21545.
  Enzyme N6-(dihydrolipoyl)lysine => Enzyme N6-(lipoyl)lysine. Enzyme N6-(dihydrolipoyl)lysine + NAD+ <=> Enzyme N6-(lipoyl)lysine + NADH + H+ (R07618, EC 1.8.1.4). Catalysed by dihydrolipoyl dehydrogenase: CNX70_00495, lpdA (CNX70_21535), lpdA (CNX70_24005).
  4-Trimethylammoniobutanal => 4-Trimethylammoniobutanoate. 4-Trimethylammoniobutanal + NAD+ + H2O <=> 4-Trimethylammoniobutanoate + NADH + H+ (R03283, EC 1.2.1.3). Catalysed by aldehyde dehydrogenase (NAD+): CNX70_06050.
